One carbon pool by folate - Streptomyces citrinus
KEGG pathway scit00670
Organism: Streptomyces citrinus (Prokaryotes > Bacteria > Actinomycetota > Streptomyces)
Derived from the reference map by orthology, which does not show that the pathway is active here.
Only part of this genome's gene assignments is listed here.
Class: Metabolism > Metabolism of cofactors and vitamins

[Methionine degradation (module M00035, partly present)]
1. L-Methionine => S-Adenosyl-L-methionine. Orthophosphate + Diphosphate + S-Adenosyl-L-methionine <=> ATP + L-Methionine + H2O (R00177, EC 2.5.1.6). Catalysed by S-adenosylmethionine synthetase: metK (V2W30_06535).
2. S-Adenosyl-L-methionine => S-Adenosyl-L-homocysteine. Reaction R04858.
3. S-Adenosyl-L-homocysteine => L-Homocysteine. S-Adenosyl-L-homocysteine + H2O <=> Adenosine + L-Homocysteine (R00192, EC 3.13.2.1). Catalysed by adenosylhomocysteinase: ahcY (V2W30_23870).
4. L-Serine + L-Homocysteine => L-Cystathionine. Reaction R01290.

[Further reactions]
5-Methyltetrahydrofolate <=> Tetrahydrofolate. 5-Methyltetrahydrofolate + L-Homocysteine <=> Tetrahydrofolate + L-Methionine (R00946, EC 2.1.1.13). Catalysed by 5-methyltetrahydrofolate--homocysteine methyltransferase: metH (V2W30_07715).
Tetrahydrofolate <=> 5,10-Methylenetetrahydrofolate. [Protein]-S8-aminomethyldihydrolipoyllysine + Tetrahydrofolate <=> Dihydrolipoylprotein + 5,10-Methylenetetrahydrofolate + Ammonia (R04125, EC 2.1.2.10). Catalysed by glycine cleavage system T protein (aminomethyltransferase): gcvT (V2W30_27780).
5,10-Methylenetetrahydrofolate <=> Tetrahydrofolate. 5,10-Methylenetetrahydrofolate + dUMP + NADPH + H+ <=> Tetrahydrofolate + dTMP + NADP+ (R06613, EC 2.1.1.148). Catalysed by thymidylate synthase (FAD): thyX (V2W30_29395).
5,10-Methylenetetrahydrofolate => 5-Methyltetrahydrofolate. 5-Methyltetrahydrofolate + NAD+ <=> 5,10-Methylenetetrahydrofolate + NADH + H+ (R07168, EC 1.5.1.54). Catalysed by methylenetetrahydrofolate reductase (NADH): metF (V2W30_10835).
5,10-Methenyltetrahydrofolate => Folinic acid. Folinic acid <=> 5,10-Methenyltetrahydrofolate + H2O (R02300, EC 2.1.2.10). Catalysed by glycine cleavage system T protein (aminomethyltransferase): gcvT.
5,10-Methenyltetrahydrofolate => Tetrahydrofolate. 5'-Phosphoribosylglycinamide + 5,10-Methenyltetrahydrofolate + H2O <=> 5'-Phosphoribosyl-N-formylglycinamide + Tetrahydrofolate (R04326, EC 2.1.2.2). Catalysed by phosphoribosylglycinamide formyltransferase 1: purN (V2W30_24180).
10-Formyltetrahydrofolate => Tetrahydrofolate. 10-Formyltetrahydrofolate + H2O <=> Formate + Tetrahydrofolate (R00944, EC 3.5.1.10). Catalysed by formyltetrahydrofolate deformylase: purU (V2W30_17575).
10-Formyltetrahydrofolate <=> Tetrahydrofolate. 10-Formyltetrahydrofolate + 5'-Phosphoribosylglycinamide <=> Tetrahydrofolate + 5'-Phosphoribosyl-N-formylglycinamide (R04325, EC 2.1.2.2). Catalysed by phosphoribosylglycinamide formyltransferase 1: purN.
10-Formyltetrahydrofolate <=> Tetrahydrofolate. 10-Formyltetrahydrofolate + 1-(5'-Phosphoribosyl)-5-amino-4-imidazolecarboxamide <=> Tetrahydrofolate + 1-(5'-Phosphoribosyl)-5-formamido-4-imidazolecarboxamide (R04560, EC 2.1.2.3). Catalysed by phosphoribosylaminoimidazolecarboxamide formyltransferase / IMP cyclohydrolase: purH (V2W30_24185).
L-Homocysteine => L-Methionine. S-Methyl-L-methionine + L-Homocysteine <=> 2 L-Methionine (R11063, EC 2.1.1.10). Catalysed by homocysteine S-methyltransferase: mmuM (V2W30_31155).

[Other genes on the map]
gcvP (V2W30_05950): glycine cleavage system P protein (glycine dehydrogenase) [K00281; EC 1.4.4.2]
lpdA (V2W30_11210): dihydrolipoyl dehydrogenase [K00382; EC 1.8.1.4]
gcvH (V2W30_27775): glycine cleavage system H protein [K02437]

[Modules complete in this genome]
Glycine cleavage system (M00621)
